Organism: Lactuca sativa
Source: MapMan bin assignment (PLAZA 5.0)

Genes assigned to this bin (1):
- Lsat_1_v5_gn_5_36641

MapMan bin: Cellular respiration > oxidative phosphorylation > NADH dehydrogenase complex > non-core modules > beta subcomplex > component NDUFB7
Identifier: 2.4.1.4.2.5
Parent bin: Cellular respiration > oxidative phosphorylation > NADH dehydrogenase complex > non-core modules > beta subcomplex
